# Terpenoid backbone biosynthesis - Limnobacter profundi
KEGG pathway limn00900
Organism: Limnobacter profundi (Prokaryotes > Bacteria > Betaproteobacteria > Limnobacter)
Derived from the reference map by orthology, which does not show that the pathway is active here.
Class: Metabolism > Metabolism of terpenoids and polyketides

Terpenoids, also known as isoprenoids, are a large class of natural products consisting of isoprene (C5) units. There are two biosynthetic pathways, the mevalonate pathway and the non-mevalonate pathway or the MEP/DOXP pathway, for the terpenoid building blocks: isopentenyl diphosphate (IPP) and dimethylallyl diphosphate (DMAPP). The action of prenyltransferases then generates higher-order building blocks: geranyl diphosphate (GPP), farsenyl diphosphate (FPP), and geranylgeranyl diphosphate (GGPP), which are the precursors of monoterpenoids (C10), sesquiterpenoids (C15), and diterpenoids (C20), respectively. Condensation of these building blocks gives rise to the precursors of sterols (C30) and carotenoids (C40). The MEP/DOXP pathway is absent in higher animals and fungi, but in green plants the MEP/DOXP and mevalonate pathways co-exist in separate cellular compartments. The MEP/DOXP pathway, operating in the plastids, is responsible for the formation of essential oil monoterpenes and linalyl acetate, some sesquiterpenes, diterpenes, and carotenoids and phytol. The mevalonate pathway, operating in the cytosol, gives rise to triterpenes, sterols, and most sesquiterpenes.

C5 isoprenoid biosynthesis, non-mevalonate pathway (module M00096, partly present):
1) D-Glyceraldehyde 3-phosphate + Pyruvate <=> 1-Deoxy-D-xylulose 5-phosphate. Pyruvate + D-Glyceraldehyde 3-phosphate <=> 1-Deoxy-D-xylulose 5-phosphate + CO2 (R05636, EC 2.2.1.7). Catalysed by 1-deoxy-D-xylulose-5-phosphate synthase: dxs (HKT17_10915).
2) 1-Deoxy-D-xylulose 5-phosphate => 2-C-Methyl-D-erythritol 4-phosphate. 2-C-Methyl-D-erythritol 4-phosphate + NADP+ <=> 1-Deoxy-D-xylulose 5-phosphate + NADPH + H+ (R05688, EC 1.1.1.267). Catalysed by 1-deoxy-D-xylulose-5-phosphate reductoisomerase: HKT17_07825.
3) 2-C-Methyl-D-erythritol 4-phosphate => 4-(Cytidine 5'-diphospho)-2-C-methyl-D-erythritol. 2-C-Methyl-D-erythritol 4-phosphate + CTP <=> 4-(Cytidine 5'-diphospho)-2-C-methyl-D-erythritol + Diphosphate (R05633, EC 2.7.7.60). Catalysed by 2-C-methyl-D-erythritol 4-phosphate cytidylyltransferase: HKT17_08995.
4) 4-(Cytidine 5'-diphospho)-2-C-methyl-D-erythritol => 2-Phospho-4-(cytidine 5'-diphospho)-2-C-methyl-D-erythritol. 4-(Cytidine 5'-diphospho)-2-C-methyl-D-erythritol + ATP <=> 2-Phospho-4-(cytidine 5'-diphospho)-2-C-methyl-D-erythritol + ADP (R05634, EC 2.7.1.148). Catalysed by 4-diphosphocytidyl-2-C-methyl-D-erythritol kinase: ispE (HKT17_13730).
5) 2-Phospho-4-(cytidine 5'-diphospho)-2-C-methyl-D-erythritol => 2-C-Methyl-D-erythritol 2,4-cyclodiphosphate. 2-Phospho-4-(cytidine 5'-diphospho)-2-C-methyl-D-erythritol <=> 2-C-Methyl-D-erythritol 2,4-cyclodiphosphate + CMP (R05637, EC 4.6.1.12). Catalysed by 2-C-methyl-D-erythritol 2,4-cyclodiphosphate synthase: HKT17_08990.
6) 2-C-Methyl-D-erythritol 2,4-cyclodiphosphate => 1-Hydroxy-2-methyl-2-butenyl 4-diphosphate. 2-C-Methyl-D-erythritol 2,4-cyclodiphosphate + 2 Reduced ferredoxin <=> 1-Hydroxy-2-methyl-2-butenyl 4-diphosphate + H2O + 2 Oxidized ferredoxin (R08689, EC 1.17.7.1). Catalysed by (E)-4-hydroxy-3-methylbut-2-enyl-diphosphate synthase: ispG (HKT17_06840). Alternatively: 1-Hydroxy-2-methyl-2-butenyl 4-diphosphate + H2O + Oxidized flavodoxin <=> 2-C-Methyl-D-erythritol 2,4-cyclodiphosphate + Reduced flavodoxin (R10859, EC 1.17.7.3). Catalysed by (E)-4-hydroxy-3-methylbut-2-enyl-diphosphate synthase: ispG.
7) 1-Hydroxy-2-methyl-2-butenyl 4-diphosphate => Isopentenyl diphosphate. 1-Hydroxy-2-methyl-2-butenyl 4-diphosphate + 2 Reduced ferredoxin + 2 H+ <=> Isopentenyl diphosphate + 2 Oxidized ferredoxin + H2O (R05884, EC 1.17.7.4). Catalysed by 4-hydroxy-3-methylbut-2-en-1-yl diphosphate reductase: ispH (HKT17_10755).
8) Isopentenyl diphosphate <=> Dimethylallyl diphosphate. Reaction R01123. No gene is listed for this step.

C10-C20 isoprenoid biosynthesis, bacteria (module M00364, partly present):
1) Dimethylallyl diphosphate + Isopentenyl diphosphate => Geranyl diphosphate. Dimethylallyl diphosphate + Isopentenyl diphosphate <=> Diphosphate + Geranyl diphosphate (R01658, EC 2.5.1.1). Catalysed by farnesyl diphosphate synthase: HKT17_10920.
2) Geranyl diphosphate + Isopentenyl diphosphate => trans,trans-Farnesyl diphosphate. Geranyl diphosphate + Isopentenyl diphosphate <=> Diphosphate + trans,trans-Farnesyl diphosphate (R02003, EC 2.5.1.10). Catalysed by farnesyl diphosphate synthase: HKT17_10920.
3) trans,trans-Farnesyl diphosphate + Isopentenyl diphosphate => Geranylgeranyl diphosphate. Reaction R02061. No gene is listed for this step.

Further reactions:
* Acetyl-CoA <=> Acetoacetyl-CoA. 2 Acetyl-CoA <=> CoA + Acetoacetyl-CoA (R00238, EC 2.3.1.9). Catalysed by acetyl-CoA C-acetyltransferase: HKT17_08395, HKT17_09040, HKT17_09060, HKT17_13350.
* trans-Anhydromevalonate 5-phosphate => Isopentenyl phosphate. trans-Anhydromevalonate 5-phosphate <=> Isopentenyl phosphate + CO2 (R12895, EC 4.1.1.126). Catalysed by flavin prenyltransferase: HKT17_13450.
* 1-Hydroxy-2-methyl-2-butenyl 4-diphosphate => Dimethylallyl diphosphate. Dimethylallyl diphosphate + 2 Oxidized ferredoxin + H2O <=> 1-Hydroxy-2-methyl-2-butenyl 4-diphosphate + 2 Reduced ferredoxin + 2 H+ (R08210, EC 1.17.7.4). Catalysed by 4-hydroxy-3-methylbut-2-en-1-yl diphosphate reductase: ispH.
* trans,trans-Farnesyl diphosphate => di-trans,poly-cis-Undecaprenyl diphosphate. trans,trans-Farnesyl diphosphate + 8 Isopentenyl diphosphate <=> di-trans,poly-cis-Undecaprenyl diphosphate + 8 Diphosphate (R06447, EC 2.5.1.31). Catalysed by undecaprenyl diphosphate synthase: HKT17_07835.
* trans,trans-Farnesyl diphosphate => all-trans-Octaprenyl diphosphate. trans,trans-Farnesyl diphosphate + 5 Isopentenyl diphosphate <=> all-trans-Octaprenyl diphosphate + 5 Diphosphate (R09248, EC 2.5.1.90). Catalysed by octaprenyl-diphosphate synthase: HKT17_12855.
* S-Farnesyl protein => Protein C-terminal S-farnesyl-L-cysteine. S-Farnesyl protein + H2O <=> Protein C-terminal S-farnesyl-L-cysteine + Peptide (R09845, EC 3.4.24.84). Catalysed by STE24 endopeptidase: HKT17_12020.

Compounds on the reference map, across all species:
Pyruvate; Acetyl-CoA; D-Glyceraldehyde 3-phosphate; Isopentenyl diphosphate; Dimethylallyl diphosphate; Acetoacetyl-CoA; Geranyl diphosphate; Geranylgeranyl diphosphate; (S)-3-Hydroxy-3-methylglutaryl-CoA; (R)-Mevalonate; trans,trans-Farnesyl diphosphate; (R)-5-Phosphomevalonate; (2E,6E)-Farnesol; (R)-5-Diphosphomevalonate; all-trans-Hexaprenyl diphosphate; cis-1,4-Polyisoprene; 2-trans,6-trans-Farnesal; all-trans-Nonaprenyl diphosphate; all-trans-Octaprenyl diphosphate; all-trans-Heptaprenyl diphosphate; Protein C-terminal S-farnesyl-L-cysteine; di-trans,poly-cis-Undecaprenyl diphosphate; Protein C-terminal S-farnesyl-L-cysteine methyl ester; Phytyl diphosphate; ditrans,polycis-Polyprenyl diphosphate; Polyprenol; 2-C-Methyl-D-erythritol 4-phosphate; 4-(Cytidine 5'-diphospho)-2-C-methyl-D-erythritol; 2-Phospho-4-(cytidine 5'-diphospho)-2-C-methyl-D-erythritol; 1-Deoxy-D-xylulose 5-phosphate; 2-C-Methyl-D-erythritol 2,4-cyclodiphosphate; 1-Hydroxy-2-methyl-2-butenyl 4-diphosphate; Isoprene; 2-cis,6-trans-Farnesyl diphosphate; all-trans-Decaprenyl diphosphate; trans,octacis-Decaprenyl diphosphate; Farnesylcysteine; 2-cis,6-cis-Farnesyl diphosphate; tritrans,heptacis-Undecaprenyl diphosphate; trans,polycis-Polyprenyl diphosphate; S-Farnesyl protein; trans,trans-Farnesyl phosphate; Isopentenyl phosphate; (R)-Mevalonate 3-phosphate; (R)-Mevalonate 3,5-bisphosphate; trans-Anhydromevalonate 5-phosphate

Related pathways:
* Glycolysis / Gluconeogenesis; Ubiquinone and other terpenoid-quinone biosynthesis; Cysteine and methionine metabolism; Carotenoid biosynthesis
